RNA biosynthesis > DNA-dependent RNA polymerase (Pol) complexes > Pol I catalytic components
Oryza sativa Kitaake, MapMan bin assignment (PLAZA 5.0)

Identifier: 15.1.1
Parent bin: RNA biosynthesis > DNA-dependent RNA polymerase (Pol) complexes
Child terms with annotated genes: RNA biosynthesis > DNA-dependent RNA polymerase (Pol) complexes > Pol I catalytic components > subunit 1 (1); RNA biosynthesis > DNA-dependent RNA polymerase (Pol) complexes > Pol I catalytic components > subunit 2 (1)

RNA biosynthesis > DNA-dependent RNA polymerase (Pol) complexes > Pol I catalytic components > subunit 1 (1):
OsKitaake06g213000

RNA biosynthesis > DNA-dependent RNA polymerase (Pol) complexes > Pol I catalytic components > subunit 2 (1):
OsKitaake10g145000
